Organism: Aquilegia oxysepala
Source: MapMan bin assignment (PLAZA 5.0)

Genes assigned to this bin (1):
- Aqoxy2G03912

MapMan bin: Lipid metabolism > fatty acid biosynthesis > plastidial fatty acid synthase (ptFAS) system > elongation of exogenous fatty acid chains > medium-chain acyl-ACP synthetase
Identifier: 5.1.4.6.1
Parent bin: Lipid metabolism > fatty acid biosynthesis > plastidial fatty acid synthase (ptFAS) system > elongation of exogenous fatty acid chains
